RNA biosynthesis > organelle machinery > RNA polymerase activities > plastid-encoded RNA polymerase (PEP) complex > essential co-factor components > component PAP2/TAC2
Brassica napus, MapMan bin assignment (PLAZA 5.0)

Identifier: 15.6.1.2.2.2
Parent bin: RNA biosynthesis > organelle machinery > RNA polymerase activities > plastid-encoded RNA polymerase (PEP) complex > essential co-factor components

Genes assigned to this bin (2):
- C06p48860
- A07p40490
